Organism: Calamus simplicifolius
Source: MapMan bin assignment (PLAZA 5.0)

Piccolo module (14):
CALSI_Maker00003734, CALSI_Maker00009563, CALSI_Maker00009893, CALSI_Maker00011704, CALSI_Maker00017919, CALSI_Maker00019512, CALSI_Maker00024257, CALSI_Maker00024826, CALSI_Maker00024831, CALSI_Maker00026413, CALSI_Maker00026624, CALSI_Maker00032864, CALSI_Maker00033173, CALSI_Maker00046565

Assembly platform (3):
CALSI_Maker00020402, CALSI_Maker00029449, CALSI_Maker00041609

TINTIN module (3):
CALSI_Maker00002346, CALSI_Maker00033288, CALSI_Maker00048937

Module shared with complexes (4):
CALSI_Maker00006257, CALSI_Maker00012588, CALSI_Maker00030438, CALSI_Maker00030450

MapMan bin: Chromatin organisation > post-translational histone modification > histone acetylation > NuA4 histone acetyltransferase complex
Identifier: 12.3.1.1
Parent bin: Chromatin organisation > post-translational histone modification > histone acetylation
Child terms with annotated genes: Chromatin organisation > post-translational histone modification > histone acetylation > NuA4 histone acetyltransferase complex > Piccolo module (14); Chromatin organisation > post-translational histone modification > histone acetylation > NuA4 histone acetyltransferase complex > assembly platform (3); Chromatin organisation > post-translational histone modification > histone acetylation > NuA4 histone acetyltransferase complex > TINTIN module (3); Chromatin organisation > post-translational histone modification > histone acetylation > NuA4 histone acetyltransferase complex > module shared with NuA4/SWR1 complexes (4)
